Adenosine receptor A2b (Adora2b, UniProt P29276)

Organism: Rattus norvegicus

Transport:
Adenosine: Extracellular Space => Cytosol; transporter in Cell Membrane

Reactions it takes part in:
Adenosine receptor A2b + Guanosine triphosphate => Adenosine receptor A2b + Guanosine diphosphate + Guanine nucleotide-binding protein gamma-beta + Guanine nucleotide-binding protein alpha; catalysed by Guanine nucleotide-binding protein alpha-beta-gamma

Function:
Receptor for adenosine. The activity of this receptor is mediated by G proteins which activate adenylyl cyclase.